Protoporphyrin-IX biosynthesis in Helicobacter marmotae

Class: Porphyrin-containing compound metabolism. Proteins placed by automatic annotation (unreviewed entries).

Sub-pathway: 5-aminolevulinate from L-glutamyl-tRNA(Glu)
Step 1 of 2: glutamyl-tRNA reductase (EC 1.2.1.70). Genes: hemA (CQA63_02305, A0A3D8I8D3)
  (S)-4-amino-5-oxopentanoate + tRNA(Glu) + NADP(+) = L-glutamyl-tRNA(Glu) + NADPH + H(+) [RHEA:12344]
Step 2 of 2: glutamate-1-semialdehyde 2,1-aminomutase (EC 5.4.3.8). Genes: hemL (CQA63_01290, A0A3D8I7Q8)
  (S)-4-amino-5-oxopentanoate = 5-aminolevulinate [RHEA:14265]

Sub-pathway: coproporphyrinogen-III from 5-aminolevulinate
Step 1 of 4: porphobilinogen synthase (EC 4.2.1.24). Genes: CQA63_02435 (A0A3D8I5L4)
  2 5-aminolevulinate = porphobilinogen + 2 H2O + H(+) [RHEA:24064]
Step 2 of 4: hydroxymethylbilane synthase (EC 2.5.1.61). Genes: hemC (CQA63_02315, A0A3D8I6N0)
  4 porphobilinogen + H2O = hydroxymethylbilane + 4 NH4(+) [RHEA:13185]
Step 4 of 4: uroporphyrinogen decarboxylase (EC 4.1.1.37). Genes: hemE (CQA63_02160, A0A3D8I6L8)
  uroporphyrinogen III + 4 H(+) = coproporphyrinogen III + 4 CO2 [RHEA:19865]

Sub-pathway: protoporphyrinogen-IX from coproporphyrinogen-III (AdoMet route)
Step 1 of 1: coproporphyrinogen dehydrogenase (EC 1.3.98.3). Genes: hemN (CQA63_08665, A0A3D8I1E7)
  coproporphyrinogen III + 2 S-adenosyl-L-methionine = protoporphyrinogen IX + 2 5'-deoxyadenosine + 2 L-methionine + 2 CO2 [RHEA:15425]

Sub-pathway: protoporphyrin-IX from protoporphyrinogen-IX
Step 1 of 1. Genes: hemJ (CQA63_05055, A0A3D8I470)
  protoporphyrinogen IX + 3 A = protoporphyrin IX + 3 AH2 [RHEA:62000]
